16bestgem Fistulifera solaris: UDP-N-acetyl-D-galactosamine biosynthesis II
Organism: Fistulifera solaris
4 reactions and 30 genes.

reaction | equation | compartment | EC | gene rule | PMID
glucokinase | D-glucopyranose + ATP => D-glucopyranose 6-phosphate + ADP + H+ | cytosol | - | (FisN_17Lh032 and FisN_17Hh032) or (FisN_32Lh071 and FisN_32Hh071) or (FisN_3Hh515 and FisN_3Lh515) | -
glucose-6-phosphate isomerase | α-D-glucose 6-phosphate <=> β-D-fructofuranose 6-phosphate | cytosol | - | (FisN_UnNu049 and FisN_12Hu384 and FisN_1Lh457 and FisN_1Hh457) or (FisN_1Lh246 and FisN_1Hh246) or (FisN_7Lh312 and FisN_7Hh312 and FisN_1Hh456 and FisN_1Lh456) or (FisN_7Hh312 and FisN_1Hh456 and FisN_UnNu049 and FisN_12Hu384 and FisN_1Hh457 and FisN_1Lh457 and FisN_7Lh312 and FisN_1Lh456) or (FisN_1Hh456 and FisN_1Lh456) or (FisN_1Lh457 and FisN_1Hh457) or (FisN_UnNu049 and FisN_12Hu384) or (FisN_21Hh270 and FisN_21Lh270) or (FisN_7Lh312 and FisN_7Hh312) | -
phosphoacetylglucosamine mutase | N-acetyl-D-glucosamine 6-phosphate <=> N-acetyl-α-D-glucosamine 1-phosphate | cytosol | - | (FisN_8Lh190 and FisN_8Hh190) or (FisN_9Lh007 and FisN_9Hh007) | -
UDP-N-acetylglucosamine/UDP-N- acetylgalactosamine diphosphorylase | UTP + N-acetyl-α-D-glucosamine 1-phosphate + H+ => UDP-N-acetyl-α-D-glucosamine + diphosphate | cytosol | - | (FisN_22Lh192 and FisN_22Hh192) or (FisN_13Hh252 and FisN_13Lh252) or (FisN_1Hh620 and FisN_1Lh620) or (FisN_2Hh355 and FisN_2Lh355) or (FisN_13Hh252 and FisN_13Lh252 and FisN_22Lh192 and FisN_22Hh192) | -

Genes: FisN_17Lh032, FisN_17Hh032, FisN_32Lh071, FisN_32Hh071, FisN_3Hh515, FisN_3Lh515, FisN_22Lh192, FisN_22Hh192, FisN_13Hh252, FisN_13Lh252, FisN_1Hh620, FisN_1Lh620, FisN_2Hh355, FisN_2Lh355, FisN_UnNu049, FisN_12Hu384, FisN_1Lh457, FisN_1Hh457, FisN_1Lh246, FisN_1Hh246, FisN_7Lh312, FisN_7Hh312, FisN_1Hh456, FisN_1Lh456, FisN_21Hh270, FisN_21Lh270, FisN_8Lh190, FisN_8Hh190, FisN_9Lh007, FisN_9Hh007